L-tryptophan degradation via kynurenine pathway in Aspergillus sclerotialis

Class: Amino-acid degradation. Proteins placed by automatic annotation (unreviewed entries).

Sub-pathway: L-kynurenine from L-tryptophan
Step 2 of 2: arylformamidase (EC 3.5.1.9). Genes: PHISCL_03372 (A0A3A2ZPT4)
  N-formyl-L-kynurenine + H2O = L-kynurenine + formate + H(+) [RHEA:13009]
